Reactions with no subsystem in unclassified Prevotella (metagenomic species pangenome msp_0251) (part 1 of 3)
Subsystem of Gut microbiome atlas model msp_0251, a genome-scale metabolic model of unclassified Prevotella (metagenomic species pangenome msp_0251). It holds 465 reactions.

- 4-(4-Deoxy-beta-D-gluc-4-enuronosyl)-D-galacturonate → 2 5-Dehydro-4-deoxy-D-glucuronate in the cytosol. 4-(4-Deoxy-beta-D-gluc-4-enuronosyl)-D-galacturonate lyase (EC 4.2.2.6), no gene assigned.
- Phosphate + PPi → H2O + Triphosphate in the cytosol. Triphosphate phosphohydrolase (EC 3.6.1.25, 3.6.1.1), no gene assigned.
- ADP + H+ + Triphosphate → ATP + PPi in the cytosol. ATP:polyphosphate phosphotransferase (EC 2.7.4.1), no gene assigned.
- AMP + H+ + Triphosphate ⇌ ADP + PPi in the cytosol. adenylate kinase (Inorganic triphosphate) (EC 2.7.4.3), no gene assigned.
- H2O + Acetamide → NH3 + Acetate in the cytosol. Acetamide amidohydrolase (EC 3.5.1.4), no gene assigned.
- CoA + 2-Amino-acetoacetate → Acetyl-CoA + Glycine in the cytosol. Acetyl-CoA:glycine C-acetyltransferase (EC 2.3.1.29), no gene assigned.
- Acetyl-CoA + Maltose → CoA + Acetyl-maltose in the cytosol. Acetyl-CoA:maltose O-acetyltransferase (EC 2.3.1.79), no gene assigned.
- Acetyl-CoA + Chloramphenicol → CoA + Chloramphenicol 3-acetate in the cytosol. Acetyl-CoA:chloramphenicol O3-acetyltransferase (EC 2.3.1.28), no gene assigned.
- Acetyl-CoA + beta-D-Galactoside → CoA + 6-Acetyl-beta-D-galactoside in the cytosol. Acyl-CoA:beta-D-galactoside 6-acetyltransferase (EC 2.3.1.18), no gene assigned.
- Acetyl-CoA + alpha-Tubulin L-lysine → CoA + alpha-Tubulin N6-acetyl-L-lysine in the cytosol. Acetyl-CoA:alpha-tubulin-L-lysine N(epsilon)-acetyltransferase (EC 2.3.1.108), no gene assigned.
- Acetyl-CoA + Heparan sulfate alpha-D-glucosaminide ⇌ CoA + Heparan sulfate N-acetyl-alpha-D-glucosaminide in the cytosol. Acetyl-CoA:heparan-alpha-D-glucosaminide N-acetyltransferase (EC 2.3.1.78), no gene assigned.
- Acetyl-CoA + D-Glucose → CoA + 6-Acetyl-D-glucose in the cytosol. D-glucose O-acetyltransferase (EC 2.3.1.79), no gene assigned.
- Acetyl-CoA + Spermidine → CoA + H+ + N8-Acetylspermidine in the cytosol. Spermidine acetyltransferase (N8) (EC 2.3.1.57), no gene assigned.
- 2 Acetyl-CoA + Spermine → 2 CoA + 2 H+ + N1,N12-Diacetylspermine in the cytosol. Spermidine acetyltransferase (spermine) (EC 2.3.1.57), no gene assigned.
- Acetyl-CoA + Phosphinothricin ⇌ CoA + N-Acetylphinothricin in the cytosol. acetyl-CoA:phosphinothricin N-acetyltransferase (EC 2.3.1.183), no gene assigned.
- 54.613 H2O + 59.98 ATP + 0.001787 NAD + 4.5e-05 NADH + 0.000335 NADPH + 0.000112 NADP + 0.000168 CoA + 0.01128 NH3 + 0.000223 FAD + 0.000223 Pyridoxal phosphate + 0.000223 S-Adenosyl-L-methionine + 0.000279 Acetyl-CoA + 0.2557 L-Glutamate + 0.000223 Heme + 0.003008 Mn2+ + 0.5953 Glycine + 0.003008 Zn2+ + 0.4991 L-Alanine + 0.2091 GTP + 0.3334 L-Lysine + 0.2342 L-Aspartate + 0.000223 GSH + 0.00376 Sulfate + 0.2874 L-Arginine + 0.1298 CTP + 0.2557 L-Glutamine + 0.2097 L-Serine + 0.000223 TPP + 0.003008 Cu2+ + 0.1493 L-Methionine + 0.1401 UTP + 0.004512 Ca2+ + 0.05523 L-Tryptophan + 0.18 L-Phenylalanine + 0.134 L-Tyrosine + 3.1e-05 Malonyl-CoA + 9.8e-05 Succinyl-CoA + 0.08899 L-Cysteine + 0.000223 Tetrahydrofolate + 0.004512 Cl- + 0.4378 L-Leucine + 0.02481 dATP + 0.03327 Putrescine + 0.0921 L-Histidine + 0.000223 5-10-Methylenetetrahydrofolate + 0.2148 L-Proline + 0.2342 L-Asparagine + 0.003008 Co2+ + 0.4119 L-Valine + 0.2465 L-Threonine + 0.000223 10-Formyltetrahydrofolate + 0.000223 Chorismate + 0.000223 Riboflavin + 0.02561 dGTP + 0.007519 Mg + 0.006744 Spermidine + 0.2823 L-Isoleucine + 0.000223 5-Methyltetrahydrofolate + 0.02561 dCTP + 0.02481 TTP + 0.000223 Siroheme + 5.5e-05 Bactoprenyl diphosphate + 0.006767 Fe2+ + 0.006767 fe3 + 0.001345 two linked disacharide tripeptide murein units (uncrosslinked, middle of chain) + 0.000605 two disacharide linked murein units, tripeptide crosslinked tetrapeptide (A2pm->D-ala) (middle of chain) + 0.005381 two linked disacharide tetrapeptide murein units (uncrosslinked, middle of chain) + 0.005448 two disacharide linked murein units, tetrapeptide corsslinked tetrapeptide (A2pm->D-ala) (middle of chain) + 0.000673 three disacharide linked murein units (tetrapeptide crosslinked tetrapeptide (A2pm->D-ala) & tetrapeptide corsslinked tetrapeptide (A2pm->D-ala)) (middle of chain) → 59.81 ADP + 58.8062 Phosphate + 0.7498 PPi + 59.81 H+ + Biomass in the cytosol. Biomass_Bacteria, no gene assigned.
- H2O + Glycodeoxycholate ⇌ Glycine + Deoxycholate in the cytosol. Glycodeoxycholate amidohydrolase (EC 3.5.1.24), no gene assigned.
- Glycine + H+ + L-Cysteine + D-Xylulose5-phosphate + O-Acetyl-L-homoserine → 3 H2O + CO2 + NH3 + Pyruvate + Acetate + GABA + 4-Methyl-5--2-phosphoethyl-thiazole in the cytosol. thiazole phosphate synthesis (xylulose 5-phosphate), yeast-specific, no gene assigned.
- H2O + Cystathionine ⇌ NH3 + Pyruvate + Homocysteine in the cytosol. Cystathionine L-homocysteine-lyase (deaminating) (EC 4.4.1.8), no gene assigned.
- TPP + ALCTT ⇌ Pyruvate + 2-Hydroxyethyl-ThPP in the cytosol. 2-Acetolactate pyruvate-lyase (carboxylating) (EC 2.2.1.6), no gene assigned.
- CoA + Pyruvate + Oxidizedferredoxin → CO2 + Acetyl-CoA + H+ + Reducedferredoxin in the cytosol. rxn05938 (EC 1.2.7.1), no gene assigned.
- 7 H+ + Sulfite + 3 Reducedferredoxin → 3 H2O + H2S + 3 Oxidizedferredoxin in the cytosol. Hydrogen-sulfide:ferredoxin oxidoreductase (EC 1.8.7.1), no gene assigned.
- 2 S-Adenosyl-L-methionine + 2 H2S + Protein N6-(octanoyl)lysine → 2 L-Methionine + 2 5'-Deoxyadenosine + Protein N6-(lipoyl)lysine in the cytosol. protein N6-(octanoyl)lysine:sulfur sulfurtransferase (EC 2.8.1.8), no gene assigned.
- S-Adenosyl-L-methionine + Dihydroflavodoxin + [Formate C-acetyltransferase]-glycine ⇌ L-Methionine + 5'-Deoxyadenosine + Flavodoxin semiquinone + [Formate C-acetyltransferase]-glycin-2-yl radical in the cytosol. Formate acetyltransferase-glycine (EC 1.97.1.4), no gene assigned.
- H2O + L-Methionine + trdox ⇌ trdrd + L-Methionine (S)-S-oxide in the cytosol. L-methionine:thioredoxin-disulfide S-oxidoreductase (EC 1.8.4.11, 1.8.4.13), no gene assigned.
- APS + trdrd → AMP + Sulfite + trdox in the cytosol. APSPTi (EC 1.8.4.10), no gene assigned.
- H2O + trdox + Peptide-L-methionine ⇌ trdrd + Peptide-L-methionine (S)-S-oxide in the cytosol. peptide-L-methionine:thioredoxin-disulfide S-oxidoreductase (EC 1.8.4.11), no gene assigned.
- H2S2O3 + O-Acetyl-L-serine + trdrd → Acetate + Sulfite + L-Cysteine + trdox in the cytosol. cysteine synthase (Thiosulfate) (EC 4.2.99.8, 2.5.1.47, 2.5.1.49), no gene assigned.
- CTP + L-Cysteine + 4-phosphopantothenate → Phosphate + H+ + CDP + (R)-4'-Phosphopantothenoyl-L-cysteine in the cytosol. phosphopantothenate-cysteine ligase (EC 6.3.2.5), no gene assigned.
- Phosphoenolpyruvate + CDP → Pyruvate + CTP in the cytosol. CTP:pyruvate O2-phosphotransferase (EC 2.7.1.40), no gene assigned.
- Pyruvate + H+ + Protein N-pros-phosphohistidine → Phosphoenolpyruvate + Protein histidine in the cytosol. Phosphoenolpyruvate:protein-L-histidine N-pros-phosphotransferase (EC 2.7.3.9), no gene assigned.
- UDP + Phosphoenolpyruvate → Pyruvate + UTP in the cytosol. UTP:pyruvate O2-phosphotransferase (EC 2.7.1.40), no gene assigned.
- CoA + Pyruvate + FMN + H+ → CO2 + Acetyl-CoA + FMNH2 in the cytosol. PDH2 (EC 1.2.7.1), no gene assigned.
- 5-10-Methylenetetrahydrofolate + dUMP + FMNH2 ⇌ FMN + Tetrahydrofolate + dTMP in the cytosol. TMDSf (EC 2.1.1.45), no gene assigned.
- NAD + Tetrahydrofolate → NADH + 3 H+ + Folate in the cytosol. 5,6,7,8-Tetrahydrofolate:NAD+ oxidoreductase (EC 1.5.1.3), no gene assigned.
- NADP + Tetrahydrofolate → NADPH + 3 H+ + Folate in the cytosol. 5,6,7,8-Tetrahydrofolate:NADP+ oxidoreductase (EC 1.5.1.3), no gene assigned.
- Pyruvate + dCTP ⇌ Phosphoenolpyruvate + dCDP in the cytosol. rxn90004 (EC 2.7.1.40), no gene assigned.
- Phosphoenolpyruvate + IDP → Pyruvate + ITP in the cytosol. ITP:pyruvate O2-phosphotransferase (EC 2.7.1.40), no gene assigned.
- Pyruvate + TTP ⇌ Phosphoenolpyruvate + dTDP in the cytosol. rxn90005 (EC 2.7.1.40), no gene assigned.
- H2O + Phosphoenolpyruvate + N-Acyl-D-mannosamine 6-phosphate → Phosphate + H+ + N-Acylneuraminate 9-phosphate in the cytosol. N-Acylneuraminate 9-phosphate pyruvate-lyase (EC 2.5.1.57), no gene assigned.
- ITP + D-fructose-6-phosphate → IDP + D-fructose-1,6-bisphosphate in the cytosol. ITP:D-fructose-6-phosphate 1-phosphotransferase (EC 2.7.1.11), no gene assigned.
- AMP + ITP ⇌ ADP + IDP in the cytosol. adentylate kinase (ITP) (EC 2.7.4.3), no gene assigned.
- ITP + Sedoheptulose7-phosphate → IDP + Sedoheptulose 1,7-bisphosphate in the cytosol. ITP:Sedoheptulose 7-phosphate 1-phosphotransferase (EC 2.7.1.11), no gene assigned.
- UTP + D-fructose-6-phosphate → UDP + D-fructose-1,6-bisphosphate in the cytosol. UTP:D-fructose-6-phosphate 1-phosphotransferase (EC 2.7.1.11), no gene assigned.
- UTP + Sedoheptulose7-phosphate → UDP + Sedoheptulose 1,7-bisphosphate in the cytosol. UTP:Sedoheptulose 7-phosphate 1-phosphotransferase (EC 2.7.1.11), no gene assigned.
- UTP + N-Acetyl-D-glucosamine1-phosphate ⇌ PPi + UDP-N-acetyl-D-galactosamine in the cytosol. UDP-N-acetylglucosamine diphosphorylase (EC 2.7.7.23), no gene assigned.
- UDP-N-acetyl-D-galactosamine + D-Glucuronyl-N-acetyl-1,3-beta-D-galactosaminylproteoglycan ⇌ UDP + N-Acetyl-beta-D-galactosaminyl-1,4-beta-D-glucuronyl-N-acetyl-1,3- beta-D-galactosaminylproteoglycan in the cytosol. UDP-N-acetyl-D-galactosamine:D-glucuronyl-N-acetyl-1,3-beta-D- (EC 2.4.1.175), no gene assigned.
- H2O + UDP-N-acetyl-D-galactosamine → UMP + N-Acetyl-D-galactosamine 1-phosphate in the cytosol. UDP-N-acetyl-D-galactosamine pyrophosphohydrolase (periplasm) (EC 3.6.1.45), no gene assigned.
- Undecaprenylphosphate + UDP-N-acetylmuramoyl-L-alanyl-D-glutamyl-L-lysyl-D-alanyl-D-alanine ⇌ UMP + N-acetylmuramoyl-L-alanyl-D-glutamyl-L-lysyl-D-alanyl-D-alanine-diphosphoundecaprenol in the cytosol. UDPMurAc(oyl-L-Ala-D-gamma-Glu-L-Lys-D-Ala-D-Ala):undecaprenyl- (EC 2.7.8.13), no gene assigned.
- UDP-N-acetylglucosamine + N-acetylmuramoyl-L-alanyl-D-glutamyl-L-lysyl-D-alanyl-D-alanine-diphosphoundecaprenol ⇌ UDP + Undecaprenyl-diphospho-N-acetylmuramoyl-(N-acetylglucosamine)-L-alanyl-D-glutamyl-L-lysyl-D-alanyl-D-alanine in the cytosol. UDP-N-acetylglucosamine-N-acetylmuramyl-(pentapeptide)pyrophosphoryl-undecaprenol N-acetylglucosamine transferase (EC 2.4.1.227), no gene assigned.
- ATP + NH3 + Undecaprenyl-diphospho-N-acetylmuramoyl-(N-acetylglucosamine)-L-alanyl-D-glutamyl-L-lysyl-D-alanyl-D-alanine → ADP + Phosphate + H+ + Undecaprenyl-diphospho-N-acetylmuramoyl-(N-acetylglucosamine)-L-alanyl-D-glutaminyl-L-lysyl-D-alanyl-D-alanine in the cytosol. Undecaprenyl-diphospho-N-acetylmuramoyl-(N-acetylglucosamine)- (EC 6.3.1.2), no gene assigned.
- H2O + N-Acetyl-D-galactosamine 1-phosphate → Phosphate + H+ + N-Acetyl-D-chondrosamine in the cytosol. N-acetyl-D-galactosamine 1-phosphatase (periplasm) (EC 3.1.3.10), no gene assigned.
- CTP + D-fructose-6-phosphate → CDP + D-fructose-1,6-bisphosphate in the cytosol. CTP:D-fructose-6-phosphate 1-phosphotransferase (EC 2.7.1.11), no gene assigned.
- CTP + Sedoheptulose7-phosphate → CDP + Sedoheptulose 1,7-bisphosphate in the cytosol. CTP:Sedoheptulose 7-phosphate 1-phosphotransferase (EC 2.7.1.11), no gene assigned.
- CTP + N-Acylneuraminate → PPi + CMP-N-acylneuraminate in the cytosol. CTP:N-acylneuraminate cytidylyltransferase (EC 2.7.7.43), no gene assigned.
- CTP + 1,2-didodecanoyl-sn-glycerol 3-phosphate ⇌ PPi + CDP-1,2-didodecanoylglycerol in the cytosol. CDP-diacylglycerol synthetase (n-C12:0) (EC 2.7.7.41), no gene assigned.
- Glycerol-3-phosphate + CDP-1,2-didodecanoylglycerol ⇌ CMP + Phosphatidylglycerophosphate didodecanoyl in the cytosol. Phosphatidylglycerol synthase (n-C12:0) (EC 2.7.8.5), no gene assigned.
- H2O + Phosphatidylglycerophosphate didodecanoyl → Phosphate + H+ + Phosphatidylglycerol didodecanoyl in the cytosol. phosphatidylglycerol phosphate phosphatase (n-C14:0) (EC 3.1.3.27), no gene assigned.
- L-Serine + CDP-1,2-didodecanoylglycerol → CMP + H+ + phosphatidylserine didodecanoyl in the cytosol. Phosphatidylserine syntase (n-C12:0) (EC 2.7.8.8), no gene assigned.
- 2 H+ + phosphatidylserine didodecanoyl ⇌ CO2 + phosphatidylethanolamine didodecanoyl in the cytosol. Phosphatidylserine decarboxylase (n-C12:0) (EC 4.1.1.65), no gene assigned.
- CTP + 1,2-ditetradecanoyl-sn-glycerol 3-phosphate ⇌ PPi + CDP-1,2-ditetradecanoylglycerol in the cytosol. CDP-diacylglycerol synthetase (n-C14:0) (EC 2.7.7.41), no gene assigned.
- Glycerol-3-phosphate + CDP-1,2-ditetradecanoylglycerol ⇌ CMP + Phosphatidylglycerophosphate ditetradecanoyl in the cytosol. Phosphatidylglycerol synthase (n-C14:0) (EC 2.7.8.5), no gene assigned.
- H2O + Phosphatidylglycerophosphate ditetradecanoyl → Phosphate + H+ + Phosphatidylglycerol ditetradecanoyl in the cytosol. phosphatidylglycerol phosphate phosphatase (n-C14:0) (EC 3.1.3.27), no gene assigned.
- L-Serine + CDP-1,2-ditetradecanoylglycerol → CMP + H+ + phosphatidylserine ditetradecanoyl in the cytosol. Phosphatidylserine syntase (n-C14:0) (EC 2.7.8.8), no gene assigned.
- 2 H+ + phosphatidylserine ditetradecanoyl ⇌ CO2 + phosphatidylethanolamine ditetradecanoyl in the cytosol. Phosphatidylserine decarboxylase (n-C14:0) (EC 4.1.1.65), no gene assigned.
- CTP + 1,2-ditetradec-7-enoyl-sn-glycerol 3-phosphate ⇌ PPi + CDP-1,2-ditetradec-7-enoylglycerol in the cytosol. CDP-diacylglycerol synthetase (n-C14:1) (EC 2.7.7.41), no gene assigned.
- Glycerol-3-phosphate + CDP-1,2-ditetradec-7-enoylglycerol ⇌ CMP + Phosphatidylglycerophosphate ditetradec-7-enoyl in the cytosol. Phosphatidylglycerol synthase (n-C14:1) (EC 2.7.8.5), no gene assigned.
- H2O + Phosphatidylglycerophosphate ditetradec-7-enoyl → Phosphate + H+ + Phosphatidylglycerol ditetradec-7-enoyl in the cytosol. phosphatidylglycerol phosphate phosphatase (n-C14:1) (EC 3.1.3.27), no gene assigned.
- L-Serine + CDP-1,2-ditetradec-7-enoylglycerol → CMP + H+ + phosphatidylserine ditetradec-7-enoyl in the cytosol. Phosphatidylserine syntase (n-C14:1) (EC 2.7.8.8), no gene assigned.
- 2 H+ + phosphatidylserine ditetradec-7-enoyl ⇌ CO2 + phosphatidylethanolamine ditetradec-7-enoyl in the cytosol. Phosphatidylserine decarboxylase (n-C14:1) (EC 4.1.1.65), no gene assigned.
- CTP + 1,2-dihexadecanoyl-sn-glycerol 3-phosphate ⇌ PPi + CDP-1,2-dihexadecanoylglycerol in the cytosol. CDP-diacylglycerol synthetase (n-C16:0) (EC 2.7.7.41), no gene assigned.
- Glycerol-3-phosphate + CDP-1,2-dihexadecanoylglycerol → CMP + Phosphatidylglycerophosphate dihexadecanoyl in the cytosol. Phosphatidylglycerol synthase (n-C16:0) (EC 2.7.8.5), no gene assigned.
- H2O + Phosphatidylglycerophosphate dihexadecanoyl → Phosphate + H+ + Phosphatidylglycerol dihexadecanoyl in the cytosol. phosphatidylglycerol phosphate phosphatase (n-C16:0) (EC 3.1.3.27), no gene assigned.
- L-Serine + CDP-1,2-dihexadecanoylglycerol → CMP + H+ + phosphatidylserine dihexadecanoyl in the cytosol. Phosphatidylserine syntase (n-C16:0) (EC 2.7.8.8), no gene assigned.
- 2 H+ + phosphatidylserine dihexadecanoyl ⇌ CO2 + phosphatidylethanolamine dihexadecanoyl in the cytosol. Phosphatidylserine decarboxylase (n-C16:0) (EC 4.1.1.65), no gene assigned.
- CTP + 1,2-dihexadec-9-enoyl-sn-glycerol 3-phosphate ⇌ PPi + CDP-1,2-dihexadec-9-enoylglycerol in the cytosol. CDP-diacylglycerol synthetase (n-C16:1) (EC 2.7.7.41), no gene assigned.
- Glycerol-3-phosphate + CDP-1,2-dihexadec-9-enoylglycerol ⇌ CMP + Phosphatidylglycerophosphate dihexadec-9-enoyl in the cytosol. Phosphatidylglycerol synthase (n-C16:1) (EC 2.7.8.5), no gene assigned.
- H2O + Phosphatidylglycerophosphate dihexadec-9-enoyl → Phosphate + H+ + Phosphatidylglycerol dihexadec-9-enoyl in the cytosol. phosphatidylglycerol phosphate phosphatase (n-C16:1) (EC 3.1.3.27), no gene assigned.
- L-Serine + CDP-1,2-dihexadec-9-enoylglycerol → CMP + H+ + phosphatidylserine dihexadec-9-enoyl in the cytosol. Phosphatidylserine syntase (n-C16:1) (EC 2.7.8.8), no gene assigned.
- 2 H+ + phosphatidylserine dihexadec-9-enoyl ⇌ CO2 + phosphatidylethanolamine dihexadec-9enoyl in the cytosol. Phosphatidylserine decarboxylase (n-C16:1) (EC 4.1.1.65), no gene assigned.
- CTP + 1,2-dioctadecanoyl-sn-glycerol 3-phosphate ⇌ PPi + CDP-1,2-dioctadecanoylglycerol in the cytosol. CDP-diacylglycerol synthetase (n-C18:0) (EC 2.7.7.41), no gene assigned.
- Glycerol-3-phosphate + CDP-1,2-dioctadecanoylglycerol ⇌ CMP + Phosphatidylglycerophosphate dioctadecanoyl in the cytosol. Phosphatidylglycerol synthase (n-C18:0) (EC 2.7.8.5), no gene assigned.
- H2O + Phosphatidylglycerophosphate dioctadecanoyl → Phosphate + H+ + Phosphatidylglycerol dioctadecanoyl in the cytosol. phosphatidylglycerol phosphate phosphatase (n-C18:0) (EC 3.1.3.27), no gene assigned.
- L-Serine + CDP-1,2-dioctadecanoylglycerol → CMP + H+ + phosphatidylserine dioctadecanoyl in the cytosol. Phosphatidylserine syntase (n-C18:0) (EC 2.7.8.8), no gene assigned.
- 2 H+ + phosphatidylserine dioctadecanoyl ⇌ CO2 + phosphatidylethanolamine dioctadecanoyl in the cytosol. Phosphatidylserine decarboxylase (n-C18:0) (EC 4.1.1.65), no gene assigned.
- CTP + 1,2-dioctadec-11-enoyl-sn-glycerol 3-phosphate ⇌ PPi + CDP-1,2-dioctadec-11-enoylglycerol in the cytosol. CDP-diacylglycerol synthetase (n-C18:1) (EC 2.7.7.41), no gene assigned.
- Glycerol-3-phosphate + CDP-1,2-dioctadec-11-enoylglycerol ⇌ CMP + Phosphatidylglycerophosphate dioctadec-11-enoyl in the cytosol. Phosphatidylglycerol synthase (n-C18:1) (EC 2.7.8.5), no gene assigned.
- H2O + Phosphatidylglycerophosphate dioctadec-11-enoyl → Phosphate + H+ + Phosphatidylglycerol dioctadec-11-enoyl in the cytosol. phosphatidylglycerol phosphate phosphatase (n-C18:1) (EC 3.1.3.27), no gene assigned.
- L-Serine + CDP-1,2-dioctadec-11-enoylglycerol → CMP + H+ + phosphatidylserine dioctadec-11-enoyl in the cytosol. Phosphatidylserine syntase (n-C18:1) (EC 2.7.8.8), no gene assigned.
- 2 H+ + phosphatidylserine dioctadec-11-enoyl ⇌ CO2 + phosphatidylethanolamine dioctadec-11-enoyl in the cytosol. Phosphatidylserine decarboxylase (n-C18:1) (EC 4.1.1.65), no gene assigned.
- CTP + flavodoxin (reduced) ⇌ H2O + dCTP + flavodoxin (oxidized) in the cytosol. ribonucleoside-triphosphate reductase (CTP) (flavodoxin), no gene assigned.
- NADPH + H+ + flavodoxin (oxidized) ⇌ NADP + flavodoxin (reduced) in the cytosol. flavodoxin reductase (NADPH) (EC 1.18.1.2), no gene assigned.
- ATP + flavodoxin (reduced) ⇌ H2O + dATP + flavodoxin (oxidized) in the cytosol. ribonucleoside-triphosphate reductase (ATP) (flavodoxin), no gene assigned.
- H+ + dATP + 3-Phosphoglycerate ⇌ dADP + 1,3-Bisphospho-D-glycerate in the cytosol. rxn90003 (EC 2.7.2.3), no gene assigned.
- H+ + 3-Phosphoglycerate + dGTP ⇌ 1,3-Bisphospho-D-glycerate + dGDP in the cytosol. rxn90002 (EC 2.7.2.3), no gene assigned.
- CTP + Mevalonic acid → CDP + 5-phosphomevalonate in the cytosol. mevalonate kinase (ctp) (EC 2.7.1.36), no gene assigned.
- CTP + 1,2-diisoheptadecanoyl-sn-glycerol 3-phosphate ⇌ PPi + CDP-1,2-diisoheptadecanoylglycerol in the cytosol. isoheptadecanoyl-phosphatidate cytidylyltransferase (EC 2.7.7.41), no gene assigned.
- L-Serine + CDP-1,2-diisoheptadecanoylglycerol → CMP + H+ + Diisoheptadecanoylphosphatidylserine in the cytosol. isoheptadecanoyl-CDPdiacylglycerol-serine O-phosphatidyltransferase (EC 2.7.8.8), no gene assigned.
- Glycerol-3-phosphate + CDP-1,2-diisoheptadecanoylglycerol → CMP + Diisoheptadecanoylphosphatidylglycerophosphate in the cytosol. isoheptadecanoyl-CDPdiacylglycerol:sn-glycerol-3-phosphate 3-phosphatidyltransferase (EC 2.7.8.5), no gene assigned.
- H2O + Diisoheptadecanoylphosphatidylglycerophosphate → Phosphate + H+ + Diisoheptadecanoylphosphatidylglycerol in the cytosol. isoheptadecanoyl-Phosphatidylglycerophosphate phosphohydrolase (EC 3.1.3.27), no gene assigned.
- CTP + 1,2-dianteisoheptadecanoyl-sn-glycerol 3-phosphate ⇌ PPi + CDP-1,2-dianteisoheptadecanoylglycerol in the cytosol. anteisoheptadecanoyl-phosphatidate cytidylyltransferase (EC 2.7.7.41), no gene assigned.
- L-Serine + CDP-1,2-dianteisoheptadecanoylglycerol → CMP + H+ + Dianteisoheptadecanoylphosphatidylserine in the cytosol. anteisoheptadecanoyl-CDPdiacylglycerol-serine O-phosphatidyltransferase (EC 2.7.8.8), no gene assigned.
- Glycerol-3-phosphate + CDP-1,2-dianteisoheptadecanoylglycerol → CMP + Dianteisoheptadecanoylphosphatidylglycerophosphate in the cytosol. anteisoheptadecanoyl-CDPdiacylglycerol:sn-glycerol-3-phosphate 3-phosphatidyltransferase (EC 2.7.8.5), no gene assigned.
- H2O + Dianteisoheptadecanoylphosphatidylglycerophosphate → Phosphate + H+ + Dianteisoheptadecanoylphosphatidylglycerol in the cytosol. anteisoheptadecanoyl-Phosphatidylglycerophosphate phosphohydrolase (EC 3.1.3.27), no gene assigned.
- CTP + 1,2-diisotetradecanoyl-sn-glycerol 3-phosphate ⇌ PPi + CDP-1,2-diisotetradecanoylglycerol in the cytosol. isotetradecanoyl-phosphatidate cytidylyltransferase (EC 2.7.7.41), no gene assigned.
- L-Serine + CDP-1,2-diisotetradecanoylglycerol → CMP + H+ + Diisotetradecanoylphosphatidylserine in the cytosol. isotetradecanoyl-CDPdiacylglycerol-serine O-phosphatidyltransferase (EC 2.7.8.8), no gene assigned.
- Glycerol-3-phosphate + CDP-1,2-diisotetradecanoylglycerol → CMP + Diisotetradecanoylphosphatidylglycerophosphate in the cytosol. isotetradecanoyl-CDPdiacylglycerol:sn-glycerol-3-phosphate 3-phosphatidyltransferase (EC 2.7.8.5), no gene assigned.
- H2O + Diisotetradecanoylphosphatidylglycerophosphate → Phosphate + H+ + Diisotetradecanoylphosphatidylglycerol in the cytosol. isotetradecanoyl-Phosphatidylglycerophosphate phosphohydrolase (EC 3.1.3.27), no gene assigned.
- CTP + 1,2-diisopentadecanoyl-sn-glycerol 3-phosphate ⇌ PPi + CDP-1,2-diisopentadecanoylglycerol in the cytosol. isopentadecanoyl-phosphatidate cytidylyltransferase (EC 2.7.7.41), no gene assigned.
- L-Serine + CDP-1,2-diisopentadecanoylglycerol → CMP + H+ + Diisopentadecanoylphosphatidylserine in the cytosol. isopentadecanoyl-CDPdiacylglycerol-serine O-phosphatidyltransferase (EC 2.7.8.8), no gene assigned.
- Glycerol-3-phosphate + CDP-1,2-diisopentadecanoylglycerol → CMP + Diisopentadecanoylphosphatidylglycerophosphate in the cytosol. isopentadecanoyl-CDPdiacylglycerol:sn-glycerol-3-phosphate 3-phosphatidyltransferase (EC 2.7.8.5), no gene assigned.
- H2O + Diisopentadecanoylphosphatidylglycerophosphate → Phosphate + H+ + Diisopentadecanoylphosphatidylglycerol in the cytosol. isopentadecanoyl-Phosphatidylglycerophosphate phosphohydrolase (EC 3.1.3.27), no gene assigned.
- CTP + 1,2-dianteisopentadecanoyl-sn-glycerol 3-phosphate ⇌ PPi + CDP-1,2-dianteisopentadecanoylglycerol in the cytosol. anteisopentadecanoyl-phosphatidate cytidylyltransferase (EC 2.7.7.41), no gene assigned.
- L-Serine + CDP-1,2-dianteisopentadecanoylglycerol → CMP + H+ + Dianteisopentadecanoylphosphatidylserine in the cytosol. anteisopentadecanoyl-CDPdiacylglycerol-serine O-phosphatidyltransferase (EC 2.7.8.8), no gene assigned.
- Glycerol-3-phosphate + CDP-1,2-dianteisopentadecanoylglycerol → CMP + Dianteisopentadecanoylphosphatidylglycerophosphate in the cytosol. anteisopentadecanoyl-CDPdiacylglycerol:sn-glycerol-3-phosphate 3-phosphatidyltransferase (EC 2.7.8.5), no gene assigned.
- H2O + Dianteisopentadecanoylphosphatidylglycerophosphate → Phosphate + H+ + Dianteisopentadecanoylphosphatidylglycerol in the cytosol. anteisopentadecanoyl-Phosphatidylglycerophosphate phosphohydrolase (EC 3.1.3.27), no gene assigned.
- CTP + 1,2-diisohexadecanoyl-sn-glycerol 3-phosphate ⇌ PPi + CDP-1,2-diisohexadecanoylglycerol in the cytosol. isohexadecanoyl-phosphatidate cytidylyltransferase (EC 2.7.7.41), no gene assigned.
- L-Serine + CDP-1,2-diisohexadecanoylglycerol → CMP + H+ + Diisohexadecanoylphosphatidylserine in the cytosol. isohexadecanoyl-CDPdiacylglycerol-serine O-phosphatidyltransferase (EC 2.7.8.8), no gene assigned.
- Glycerol-3-phosphate + CDP-1,2-diisohexadecanoylglycerol → CMP + Diisohexadecanoylphosphatidylglycerophosphate in the cytosol. isohexadecanoyl-CDPdiacylglycerol:sn-glycerol-3-phosphate 3-phosphatidyltransferase (EC 2.7.8.5), no gene assigned.
- H2O + Diisohexadecanoylphosphatidylglycerophosphate → Phosphate + H+ + Diisohexadecanoylphosphatidylglycerol in the cytosol. isohexadecanoyl-Phosphatidylglycerophosphate phosphohydrolase (EC 3.1.3.27), no gene assigned.
- H2O + trdox + Peptide-L-methionine ⇌ trdrd + Peptide-L-methionine (R)-S-oxide in the cytosol. peptide-methionine:thioredoxin-disulfide S-oxidoreductase (EC 1.8.4.12), no gene assigned.
- trdrd + Ribonucleoside diphosphate → H2O + 2'-Deoxyribonucleoside diphosphate + trdox in the cytosol. 2'-Deoxyribonucleoside diphosphate:oxidized-thioredoxin (EC 1.17.4.1), no gene assigned.
- Ribonucleoside triphosphate + trdrd → H2O + 2'-Deoxyribonucleoside triphosphate + trdox in the cytosol. 2'-Deoxyribonucleoside triphosphate:oxydized-thioredoxin (EC 1.17.4.2), no gene assigned.
- NADP + H+ + Reducedferredoxin ⇌ NADPH + Oxidizedferredoxin in the cytosol. Ferredoxin:NADP+ oxidoreductase (EC 1.18.1.2), no gene assigned.
- CO2 + H+ + Succinyl-CoA + Reducedferredoxin ⇌ CoA + 2-Oxoglutarate + Oxidizedferredoxin in the cytosol. 2-oxoglutarate synthase (rev) (EC 1.2.7.3), no gene assigned.
- 2-Oxoglutarate + 4-Hydroxy-L-glutamate ⇌ L-Glutamate + 4-Hydroxy-2-oxoglutarate in the cytosol. 4-Hydroxy-L-glutamate:2-oxoglutarate aminotransferase (EC 2.6.1.23, 2.6.1.1), no gene assigned.
- ATP + L-Glutamate + 10-Formyltetrahydrofolate → ADP + Phosphate + H+ + 10-Formyl-THF-L-glutamate in the cytosol. 10-Formyltetrahydrofolate:L-glutamate ligase (ADP-forming) (EC 6.3.2.12, 6.3.2.17), no gene assigned.
- ATP + L-Glutamate + 10-Formyl-THF-L-glutamate → ADP + Phosphate + H+ + 10-Formyl-THF-polyglutamate in the cytosol. 10-Formyltetrahydrofolyl L-glutamate:L-glutamate gamma-ligase (EC 6.3.2.17), no gene assigned.
- NADPH + CO2 + 2-Oxoglutarate → NADP + 2 H+ + Oxalosuccinate in the cytosol. Oxalosuccinate:NADP+ oxidoreductase (decarboxylating) (EC 1.1.1.42), no gene assigned.
- NADH + 2-Oxoglutarate + H+ → NAD + 2-Hydroxyglutarate in the cytosol. rxn11732 (EC 1.1.1.95), no gene assigned.
- CoA + 2-Oxobutyrate + Oxidizedferredoxin ⇌ CO2 + H+ + Propionyl-CoA + Reducedferredoxin in the cytosol. 2-oxobutanoate:ferredoxin 2-oxidoreductase (CoA-propionylating) (EC 1.2.7.1, 1.2.7.2), no gene assigned.
- CO2 + H+ + S-2-(Indol-3-yl)acetyl-CoA + Reducedferredoxin → CoA + Indolepyruvate + Oxidizedferredoxin in the cytosol. 3-(indol-3-yl)pyruvate:ferredoxin oxidoreductase (EC 1.2.7.8), no gene assigned.
- 3 H2O + Selenide + 6 Oxidizedferredoxin ⇌ 6 H+ + Selenite + 6 Reducedferredoxin in the cytosol. Hydrogen-sulfide:ferredoxin oxidoreductase (EC 1.8.7.1), no gene assigned.
- 2-Oxobutyrate + 2-Hydroxyethyl-ThPP → TPP + 2-Aceto-2-hydroxybutanoate in the cytosol. (S)-2-Aceto-2-hydroxybutanoate pyruvate-lyase (carboxylating) (EC 2.2.1.6), no gene assigned.
- TPP + D-Xylulose5-phosphate ⇌ Glyceraldehyde3-phosphate + 2-(1,2-Dihydroxyethyl)-TPP in the cytosol. D-xylulose-5-phosphate:thiamin diphosphate (EC 2.2.1.1, 2.2.1.3), no gene assigned.
- TPP + Sedoheptulose7-phosphate ⇌ ribose-5-phosphate + 2-(1,2-Dihydroxyethyl)-TPP in the cytosol. D-Sedoheptulose-7-phosphate:thiamin diphosphate (EC 2.2.1.1), no gene assigned.
- H2O + Taurodeoxycholate ⇌ Taurine + Deoxycholate in the cytosol. Taurodeoxycholate amidohydrolase (EC 3.5.1.24), no gene assigned.
- ATP + D-Fructose → ADP + D-fructose-6-phosphate in the cytosol. ATP:D-fructose 6-phosphotransferase (EC 2.7.1.1, 2.7.1.4), no gene assigned.
- PPi + D-fructose-6-phosphate → Phosphate + H+ + D-fructose-1,6-bisphosphate in the cytosol. Pyrophosphate:D-fructose-6-phosphate 1-phosphotransferase (EC 2.7.1.90), no gene assigned.
- D-glucose-6-phosphate ⇌ D-fructose-6-phosphate in the cytosol. D-Glucose-6-phosphate ketol-isomerase (EC 5.3.1.9), no gene assigned.
- D-mannose-6-phosphate ⇌ D-fructose-6-phosphate in the cytosol. D-Mannose-6-phosphate ketol-isomerase (EC 5.3.1.8), no gene assigned.
- NADP + trans-1,2-Dihydrobenzene-1,2-diol → NADPH + H+ + Catechol in the cytosol. trans-1,2-dihydrobenzene-1,2-diol:NADP+ oxidoreductase (EC 1.3.1.20), no gene assigned.
- Inositol 1-phosphate ⇌ D-glucose-6-phosphate in the cytosol. 1L-myo-Inositol-1-phosphate lyase (isomerizing) (EC 5.5.1.4), no gene assigned.
- H2O + Glycerophosphodiester → Alcohol + Glycerol-3-phosphate in the cytosol. Glycerophosphodiester glycerophosphohydrolase (EC 3.1.4.46), no gene assigned.